EMBL GEMs Tepidibacillus decaturensis Z9: Central Metabolism
Organism: Tepidibacillus decaturensis Z9
3 reactions and 4 genes.
The model file names no subsystems; reactions are grouped by the subsystem or pathway that their identifiers have in BiGG, VMH, KEGG or MetaCyc, so a group may be only a fragment of its pathway.

1. Gamma-hydroxybutyrate dehydrogenase (NADPH), EC 1.1.1.-, 1.1.1.
   H+ + NADPH + Succinic semialdehyde <=> Gamma-hydroxybutyrate + NADP+  (cytosol)
   Genes: WP_068722227.1

2. Isobutyryl-CoA mutase, EC 5.4.99.13
   Butanoyl-CoA <=> Isobutyryl-CoA  (cytosol)
   Genes: WP_068723713.1 and WP_068723715.1

3. Inositol 2-dehydrogenase, EC 1.1.1.18
   Myo-Inositol + NAD+ => H+ + NADH + 2-Inosose  (cytosol)
   Genes: WP_068725791.1